A KEGG organism pathway
Organism: Nitrobacter sp. CN101
Projected from a reference pathway through KEGG orthologs, so not all of it need apply to this organism.
Only part of this genome's gene assignments is listed here.

## Reactions
Carbamoyl phosphate => N-Carbamoyl-L-aspartate. Carbamoyl phosphate + L-Aspartate <=> Orthophosphate + N-Carbamoyl-L-aspartate (R01397, EC 2.1.3.2). Catalysed by aspartate carbamoyltransferase catalytic subunit: NvuCN101_22180.
dTMP => dTDP. ATP + dTMP <=> ADP + dTDP (R02094, EC 2.7.4.9). Catalysed by dTMP kinase: tmk (NvuCN101_27850).
dUMP => dUDP. ATP + dUMP <=> ADP + dUDP (R02098, EC 2.7.4.9). Catalysed by dTMP kinase: tmk.
dTTP => dTMP. dTTP + H2O <=> dTMP + Diphosphate (R11323, EC 3.6.1.9). Catalysed by nucleoside triphosphate diphosphatase: mazG (NvuCN101_27690).
UTP => UMP. UTP + H2O <=> UMP + Diphosphate (R00662, EC 3.6.1.9). Catalysed by nucleoside triphosphate diphosphatase: mazG.
CTP => CMP. CTP + H2O <=> CMP + Diphosphate (R00515, EC 3.6.1.9). Catalysed by nucleoside triphosphate diphosphatase: mazG.

Name of this pathway: Pyrimidine metabolism - Nitrobacter sp. CN101
KEGG pathway nitr00240
Class: Metabolism > Nucleotide metabolism
